Tetrahydrobiopterin biosynthesis in Melopsittacus undulatus

Class: Cofactor biosynthesis. Proteins placed by automatic annotation (unreviewed entries).

Other members. Genes: LOC101870311 (A0A8C6JGE2)
